One subsystem of AGORA2 Bacteroides vulgatus PC510, a genome-scale metabolic model of Bacteroides vulgatus PC510, version 2.01: 27 reactions and 17 genes.

1. Cobinamide adenyltransferase, EC 2.5.1.17
   ATP + Cobinamide + H+ ⇌ Adenosyl cobinamide + triphosphate(5-)  (cytosol)
   MetaNetX MNXR81868

2. Adenosyl cobinamide kinase, EC 2.7.1.156
   Adenosyl cobinamide + ATP → Adenosyl cobinamide phosphate + ADP + H+  (cytosol)
   Genes: CUU_RS02225 or CUU_RS02830
   MetaNetX MNXR81559

3. Adenosyl cobinamide phosphate guanyltransferase, EC 2.7.1.156
   Adenosyl cobinamide phosphate + GTP + H+ → Adenosine-GDP-cobinamide + Diphosphate  (cytosol)
   Genes: 702446.3.3561_35.peg
   MetaNetX MNXR356

4. Adenosylcobalamin 5-phosphate synthase, EC 3.1.3.73
   Adenosine-GDP-cobinamide + N1-(alpha-D-ribosyl)-5,6-dimethylbenzimidazole → Adenosylcobalamin + GMP + H+  (cytosol)
   Genes: 702446.3.3563_37.peg
   MetaNetX MNXR81563

5. Adenosyl cobinamide kinase (GTP), EC 2.7.1.156
   Adenosyl cobinamide + GTP → Adenosyl cobinamide phosphate + GDP + H+  (cytosol)
   Genes: CUU_RS02225 or CUU_RS02830
   MetaNetX MNXR85460

6. precorrin-3B C17-methyltransferase, EC 2.1.1.131
   S-Adenosyl-L-methionine + cobalt-precorrin 3 → S-Adenosyl-L-homocysteine + cobalt-precorrin 4  (cytosol)
   Genes: 702446.3.3606_9_24.peg or 702446.3.3608_9.peg
   MetaNetX MNXR68567

7. Precorrin-5 C1-methyltransferase, step 2
   S-Adenosyl-L-methionine + Cobalt-precorrin-5b → S-Adenosyl-L-homocysteine + cobalt-precorrin 6  (cytosol)
   Genes: 702446.3.3609_15_13.peg
   MetaNetX MNXR71638

8. precorrin-6A reductase, EC 1.3.1.54
   cobalt-precorrin 6 + H+ + NADPH → cobalt-dihydro-precorrin 6 + NADP+  (cytosol)
   Genes: 702446.3.3609_15_13.peg
   MetaNetX MNXR82030

9. precorrin-6Y C5,15-methyltransferase (decarboxylating), EC 2.1.1.132
   2 S-Adenosyl-L-methionine + cobalt-dihydro-precorrin 6 → 2 S-Adenosyl-L-homocysteine + CO2 + cobalt-precorrin 8 + H+  (cytosol)
   Genes: 702446.3.3607_21_17.peg
   MetaNetX MNXR71639

10. precorrin-8X methylmutase, EC 5.4.1.2
   cobalt-precorrin 8 ⇌ Cobyrinate  (cytosol)
   Genes: 702446.3.3606_9_24.peg
   MetaNetX MNXR82041

11. Cob(II)yrinate a,c-diamide synthase (glutamine-hydrolysing), EC 6.3.1.-
   2 ATP + Cobyrinate + 2 L-glutamine + H2O → 2 ADP + Cob(II)yrinate a,c diamide + 2 L-glutamate + H+ + Diphosphate  (cytosol)
   Genes: 702446.3.3578_27.peg
   MetaNetX MNXR82083

12. Oxygen Independent coproporphyrinogen-III oxidase, EC 1.3.99.22
   2 S-Adenosyl-L-methionine + Coproporphyrinogen III → 2 CO2 + 2 5-Deoxyadenosine + 2 L-methionine + Protoporphyrinogen IX  (cytosol)
   MetaNetX MNXR1273

13. cob(I)yrinic acid a,c-diamide adenosyltransferase, EC 2.5.1.17
   ATP + Cob(I)yrinate a,c diamide + H+ → Adenosyl cobyrinate diamide + triphosphate(5-)  (cytosol)
   Genes: 702446.3.3083_31.peg or 702446.3.3577_31.peg
   MetaNetX MNXR82082

14. precorrin-3B C17-methyltransferase, EC 2.1.1.131
   S-Adenosyl-L-methionine + Precorrin 3B → S-Adenosyl-L-homocysteine + 3 H+ + Precorrin 4  (cytosol)
   Genes: 702446.3.3606_9_24.peg or 702446.3.3608_9.peg
   MetaNetX MNXR4114

15. precorrin-4 C11-methyltransferase, EC 2.1.1.133
   S-Adenosyl-L-methionine + Precorrin 4 → S-Adenosyl-L-homocysteine + H+ + Precorrin 5  (cytosol)
   Genes: 702446.3.3608_9.peg
   MetaNetX MNXR4113

16. precorrin-6A reductase, EC 1.3.1.54
   H+ + NADPH + Precorrin 6A → NADP+ + Precorrin 6B  (cytosol)
   Genes: 702446.3.3609_15_13.peg
   MetaNetX MNXR83575

17. precorrin-6Y C5,15-methyltransferase (decarboxylating), EC 2.1.1.132
   2 S-Adenosyl-L-methionine + Precorrin 6B → 2 S-Adenosyl-L-homocysteine + CO2 + 2 H+ + Precorrin 8  (cytosol)
   Genes: 702446.3.3607_21_17.peg
   MetaNetX MNXR82040

18. precorrin-8X methylmutase, EC 5.4.1.2
   H+ + Precorrin 8 → Hydrogenobyrinate  (cytosol)
   Genes: 702446.3.3606_9_24.peg
   MetaNetX MNXR83577

19. Hydrogenobyrinate  <=> Hydrogenobyrinate a,c diamide, EC 6.3.5.9, 6.3.5.11
   2 ATP + 2 L-glutamine + H2O + Hydrogenobyrinate → 2 ADP + 2 L-glutamate + H+ + Hydrogenobyrinate a,c diamide + Diphosphate  (cytosol)
   Genes: 702446.3.3578_27.peg
   MetaNetX MNXR69835

20. alpha-ribazole 5-phosphate phosphatase, EC 3.1.3.-
   N1-(5-Phospho-alpha-D-ribosyl)-5,6-dimethylbenzimidazole + H2O → phosphate + N1-(alpha-D-ribosyl)-5,6-dimethylbenzimidazole  (cytosol)
   Genes: CUU_RS02210
   MetaNetX MNXR4671

21. threonine-phosphate decarboxylase, EC 4.1.1.81
   H+ + L-Threonine O-3-phosphate → D-1-Aminopropan-2-ol O-phosphate + CO2  (cytosol)
   Genes: 702446.3.3575.peg
   MetaNetX MNXR5061

22. adenosylcobinamide-phosphate synthase, EC 6.3.1.10
   adenosyl-cobyric acid + D-1-Aminopropan-2-ol O-phosphate + ATP → Adenosyl cobinamide phosphate + ADP + H+ + phosphate  (cytosol)
   Genes: 702446.3.3574_33.peg
   MetaNetX MNXR469

23. uroporphyrinogen methyltransferase, EC 2.1.1.107
   2 S-Adenosyl-L-methionine + Uroporphyrinogen III → 2 S-Adenosyl-L-homocysteine + dihydrosirohydrochlorin + H+  (cytosol)
   MetaNetX MNXR5286

24. precorrin-2 C20-methyltransferase, EC 2.1.1.130
   S-Adenosyl-L-methionine + dihydrosirohydrochlorin → S-Adenosyl-L-homocysteine + H+ + Precorrin 3 A  (cytosol)
   Genes: 702446.3.3613.peg
   MetaNetX MNXR4115

25. sirohydrochlorin dehydrogenase (NAD), EC 1.3.1.76, 2.1.1.107
   dihydrosirohydrochlorin + NAD+ → H+ + NADH + sirohydrochlorin  (cytosol)
   MetaNetX MNXR69898

26. sirohydrochlorin cobaltochelatase, irreversible, EC 4.99.1.3
   Co2+ + sirohydrochlorin → cobalt-precorrin 2 + H+  (cytosol)
   Genes: 702446.3.3582_4.peg
   MetaNetX MNXR85382

27. sirohydrochlorin ferrochelatase, EC 2.1.1.107, 1.3.1.76, 4.99.1.4
   Fe2+ + sirohydrochlorin → 3 H+ + Siroheme  (cytosol)
   Genes: CUU_RS02135
   MetaNetX MNXR69900

Genes: 702446.3.3561_35.peg, 702446.3.3574_33.peg, CUU_RS02225, CUU_RS02830, 702446.3.3563_37.peg, 702446.3.3606_9_24.peg, 702446.3.3608_9.peg, 702446.3.3609_15_13.peg, 702446.3.3607_21_17.peg, 702446.3.3083_31.peg, 702446.3.3577_31.peg, 702446.3.3578_27.peg, 702446.3.3613.peg, CUU_RS02210, 702446.3.3582_4.peg, CUU_RS02135, 702446.3.3575.peg

Subsystem: Vitamin B12 metabolism